A KEGG organism pathway
Organism: Methylosinus trichosporium (Prokaryotes > Bacteria > Alphaproteobacteria > Methylosinus)
Derived from the reference map by orthology, which does not show that the pathway is active here.

## Reactions
4-Hydroxy-2-oxopentanoate => Acetaldehyde. Acetaldehyde + Pyruvate <=> 4-Hydroxy-2-oxopentanoate (R00750, EC 4.1.3.39). Catalysed by 4-hydroxy 2-oxovalerate aldolase: CQW49_09715.
5-Carboxy-2-pentenoyl-CoA => (3S)-3-Hydroxyadipyl-CoA. 5-Carboxy-2-pentenoyl-CoA + H2O <=> (3S)-3-Hydroxyadipyl-CoA (R06942, EC 4.2.1.17). Catalysed by enoyl-CoA hydratase: CQW49_21250.
(3S)-3-Hydroxyadipyl-CoA => 3-Oxoadipyl-CoA. (3S)-3-Hydroxyadipyl-CoA + NAD+ <=> 3-Oxoadipyl-CoA + NADH + H+ (R06941, EC 1.1.1.157). Catalysed by 3-hydroxybutyryl-CoA dehydrogenase: CQW49_20240.
Phenylpyruvate <=> L-Phenylalanine. L-Phenylalanine + 2-Oxoglutarate <=> Phenylpyruvate + L-Glutamate (R00694, EC 2.6.1.1, 2.6.1.9). Catalysed by aspartate aminotransferase: CQW49_01260; histidinol-phosphate aminotransferase: CQW49_07145, CQW49_08850.
Phenylpyruvate => 2-Hydroxyphenylacetate. Phenylpyruvate + Oxygen <=> 2-Hydroxyphenylacetate + CO2 (R01372, EC 1.13.11.27). Catalysed by 4-hydroxyphenylpyruvate dioxygenase: hppD (CQW49_05645).
2-Phenylacetamide => Phenylacetic acid. 2-Phenylacetamide + H2O <=> Phenylacetic acid + Ammonia (R02540, EC 3.5.1.4). Catalysed by amidase: CQW49_00575.
L-Phenylalanine => 2-Phenylacetamide. L-Phenylalanine + Oxygen <=> 2-Phenylacetamide + CO2 (R00698, EC 1.11.1.21). Catalysed by catalase-peroxidase: katG (CQW49_09835).
L-Phenylalanine => Phenethylamine. L-Phenylalanine <=> Phenethylamine + CO2 (R00699, EC 4.1.1.28). Catalysed by aromatic-L-amino-acid/L-tryptophan decarboxylase: CQW49_12090.
Phenethylamine <=> Phenylacetaldehyde. Phenethylamine + Oxygen + H2O <=> Phenylacetaldehyde + Ammonia + Hydrogen peroxide (R02613, EC 1.4.3.4). Catalysed by monoamine oxidase: CQW49_03180, CQW49_19980.
L-Phenylalanine => L-Tyrosine. Tetrahydrobiopterin + L-Phenylalanine + Oxygen <=> Dihydrobiopterin + L-Tyrosine + H2O (R01795, EC 1.14.16.1). Catalysed by phenylalanine-4-hydroxylase: CQW49_09165.

## Compounds on the reference map, across all species
Pyruvate; Acetyl-CoA; Succinate; L-Phenylalanine; L-Tyrosine; Acetaldehyde; Succinyl-CoA; Fumarate; Phenylpyruvate; trans-Cinnamate; Benzoyl-CoA; Phenylacetyl-CoA; 2-Hydroxy-2,4-pentadienoate; Phenylacetaldehyde; 4-Hydroxyphenylacetate; 3-(2-Hydroxyphenyl)propanoate; trans-2-Hydroxycinnamate; alpha-Oxo-benzeneacetic acid; 3-Oxoadipyl-CoA; D-Phenylalanine; 2-Phenylacetamide; 2-Hydroxy-3-phenylpropenoate; N-Acetyl-L-phenylalanine; 4-Hydroxy-2-oxopentanoate; 3-(2,3-Dihydroxyphenyl)propanoate; Phenylacetylglutamine; 2-Hydroxy-6-oxonona-2,4-diene-1,9-dioate; Phenethylamine; 3-Hydroxyphenylacetate; Phenylacetylglycine; Phenyllactate; Phenylpropanoate; 2-Hydroxyphenylacetate; Phenylethyl alcohol; 2,6-Dihydroxyphenylacetate; Phenylacetic acid; 3-(3-Hydroxyphenyl)propanoic acid; cis-3-(Carboxy-ethyl)-3,5-cyclo-hexadiene-1,2-diol; trans-3-Hydroxycinnamate; cis-3-(3-Carboxyethenyl)-3,5-cyclohexadiene-1,2-diol; trans-2,3-Dihydroxycinnamate; 2-Hydroxy-6-ketononatrienedioate; 5-Carboxy-2-pentenoyl-CoA; (3S)-3-Hydroxyadipyl-CoA; Phenylglyoxylyl-CoA; 3-Oxo-5,6-dehydrosuberyl-CoA; 3-Oxo-5,6-dehydrosuberyl-CoA semialdehyde; 2-Oxepin-2(3H)-ylideneacetyl-CoA; 2-(1,2-Epoxy-1,2-dihydrophenyl)acetyl-CoA; Polyporic acid; Ascocorynin

This pathway is Phenylalanine metabolism - Methylosinus trichosporium.
KEGG pathway mtw00360
Class: Metabolism > Amino acid metabolism

## Related pathways
Glycolysis / Gluconeogenesis; Citrate cycle (TCA cycle); Tyrosine metabolism; Benzoate degradation; Phenylalanine, tyrosine and tryptophan biosynthesis; Styrene degradation
